Organism: Zostera marina
Source: PlantRegMap
Method: promoter scan with the factor's binding motif, no further support

Genes with the motif in their promoter (722):
Zosma10g00370, Zosma44g01420, Zosma81g00110, Zosma80g00350, Zosma70g00490, Zosma197g00100, Zosma117g00370, Zosma83g00260, Zosma241g00390, Zosma13g00720, Zosma14g00710, Zosma401g00200, Zosma54g00420, Zosma21g00260, Zosma207g00140, Zosma106g00180, Zosma13g00600, Zosma54g00280, Zosma323g00040, Zosma101g00820, Zosma118g00120, Zosma21g00110, Zosma72g00790, Zosma1024g00010, Zosma239g00230,
Zosma29g01160, Zosma154g00340, Zosma56g01050, Zosma70g00360, Zosma65g00150, Zosma193g00380, Zosma2g02460, Zosma169g00320, Zosma101g00290, Zosma183g00380, Zosma11g00360, Zosma135g00330, Zosma25g00310, Zosma32g00730, Zosma89g00280, Zosma72g00530, Zosma6g00670, Zosma34g01320, Zosma45g00340, Zosma99g00110, Zosma144g00300, Zosma103g00770, Zosma4g00840, Zosma13g00970, Zosma200g00130,
Zosma144g00100, Zosma30g00340, Zosma390g00060, Zosma53g00790, Zosma6g01260, Zosma7g01350, Zosma43g00750, Zosma438g00030, Zosma166g00570, Zosma209g00310, Zosma1g03570, Zosma5g01420, Zosma43g00140, Zosma221g00190, Zosma13g00800, Zosma408g00090, Zosma76g00770, Zosma101g00040, Zosma14g01040, Zosma202g00500, Zosma69g00030, Zosma4g00760, Zosma427g00160, Zosma222g00060, Zosma228g00030,
Zosma314g00190, Zosma14g01400, Zosma218g00070, Zosma146g00110, Zosma54g00870, Zosma278g00210, Zosma38g00720, Zosma37g00280, Zosma12g00900, Zosma209g00160, Zosma38g00240, Zosma2g02260, Zosma1g03890, Zosma10g00440, Zosma12g00890, Zosma30g00160, Zosma48g00100, Zosma37g01350, Zosma93g00050, Zosma13g01130, Zosma89g01290, Zosma163g00180, Zosma53g00280, Zosma75g00050, Zosma111g00100,
Zosma5g01710, Zosma278g00190, Zosma1g01840, Zosma174g00460, Zosma88g00090, Zosma164g00220, Zosma7g00570, Zosma250g00060, Zosma452g00140, Zosma82g00060, Zosma2g01970, Zosma169g00470, Zosma524g00040, Zosma154g00210, Zosma28g00900, Zosma2g00610, Zosma49g00450, Zosma351g00190, Zosma52g00150, Zosma246g00220, Zosma32g00260, Zosma60g00330, Zosma361g00090, Zosma80g00090, Zosma70g00690,
Zosma313g00290, Zosma13g00540, Zosma2g02270, Zosma104g00190, Zosma50g00920, Zosma166g00110, Zosma24g00920, Zosma122g00420, Zosma33g00540, Zosma24g01170, Zosma283g00100, Zosma68g00340, Zosma174g00250, Zosma216g00050, Zosma81g00600, Zosma54g00720, Zosma14g00840, Zosma304g00140, Zosma122g00210, Zosma128g00100, Zosma43g00290, Zosma28g00020, Zosma101g00250, Zosma21g00870, Zosma474g00030,
Zosma35g00700, Zosma2g02580, Zosma7g01380, Zosma18g00940, Zosma78g00010, Zosma94g00040, Zosma231g00130, Zosma69g00100, Zosma282g00050, Zosma98g00270, Zosma44g00680, Zosma185g00550, Zosma81g00290, Zosma19g00440, Zosma137g00220, Zosma112g00080, Zosma68g00930, Zosma248g00340, Zosma133g00370, Zosma487g00100, Zosma171g00560, Zosma6524g00010, Zosma225g00200, Zosma84g00490, Zosma129g00220,
Zosma2g02540, Zosma33g00140, Zosma81g00630, Zosma150g00190, Zosma225g00250, Zosma317g00210, Zosma178g00550, Zosma48g00090, Zosma13g01160, Zosma180g00190, Zosma5g01820, Zosma400g00070, Zosma19g01470, Zosma20g00740, Zosma111g00170, Zosma418g00060, Zosma80g00380, Zosma306g00130, Zosma222g00040, Zosma211g00150, Zosma25g00260, Zosma11g00900, Zosma215g00120, Zosma79g00190, Zosma486g00140,
Zosma59g00620, Zosma86g00320, Zosma136g00200, Zosma22g01190, Zosma61g00050, Zosma156g00360, Zosma114g00830, Zosma121g00630, Zosma268g00040, Zosma26g01040, Zosma53g00810, Zosma42g01030, Zosma158g00120, Zosma116g00700, Zosma4g00090, Zosma4g00770, Zosma52g01350, Zosma83g00590, Zosma103g00780, Zosma19g00720, Zosma33g00460, Zosma5g01810, Zosma179g00180, Zosma109g00070, Zosma1g00240,
Zosma312g00020, Zosma139g00210, Zosma112g00260, Zosma160g00270, Zosma10g00640, Zosma88g00440, Zosma92g00060, Zosma226g00010, Zosma249g00200, Zosma25g00380, Zosma76g00730, Zosma146g00730, Zosma17g00030, Zosma120g00090, Zosma175g00470, Zosma10g01510, Zosma56g01260, Zosma56g00950, Zosma1g03340, Zosma289g00300, Zosma78g00520, Zosma16g00160, Zosma8g01500, Zosma215g00190, Zosma30g00880,
Zosma156g00320, Zosma62g00040, Zosma74g00640, Zosma6g01940, Zosma137g00500, Zosma64g00150, Zosma287g00240, Zosma314g00090, Zosma101g00270, Zosma146g00070, Zosma15g01120, Zosma40g00160, Zosma15g01540, Zosma400g00040, Zosma82g00070, Zosma42g01070, Zosma66g00620, Zosma46g00410, Zosma74g00410, Zosma29g01200, Zosma35g00110, Zosma3g00690, Zosma7g00790, Zosma46g00400, Zosma58g00730,
Zosma99g00820, Zosma54g00400, Zosma259g00170, Zosma8g00360, Zosma146g00280, Zosma214g00440, Zosma287g00030, Zosma15g01050, Zosma89g01110, Zosma89g00010, Zosma98g00170, Zosma82g00690, Zosma94g00460, Zosma13g00180, Zosma5g02310, Zosma288g00080, Zosma174g00400, Zosma95g00030, Zosma270g00020, Zosma43g00760, Zosma272g00060, Zosma22g01480, Zosma170g00220, Zosma5g00770, Zosma96g00330,
Zosma200g00120, Zosma1g01250, Zosma2g02340, Zosma32g00970, Zosma203g00070, Zosma113g00180, Zosma41g00480, Zosma58g00720, Zosma41g00510, Zosma495g00090, Zosma289g00310, Zosma400g00020, Zosma81g01160, Zosma21g00150, Zosma29g00180, Zosma52g01230, Zosma32g00630, Zosma16g01000, Zosma5g02170, Zosma199g00300, Zosma21g00270, Zosma307g00180, Zosma178g00260, Zosma251g00110, Zosma37g00540,
Zosma175g00320, Zosma85g01210, Zosma144g00360, Zosma81g01040, Zosma4g01460, Zosma106g00190, Zosma189g00380, Zosma193g00190, Zosma94g00470, Zosma60g00380, Zosma5g00850, Zosma69g00860, Zosma91g00540, Zosma82g00950, Zosma310g00150, Zosma5g02720, Zosma182g00470, Zosma105g00040, Zosma4g00780, Zosma25g01390, Zosma109g00080, Zosma71g00390, Zosma446g00090, Zosma162g00240, Zosma16g00930,
Zosma1g01850, Zosma47g00320, Zosma88g00110, Zosma69g00870, Zosma19g01350, Zosma87g00770, Zosma222g00100, Zosma6g00080, Zosma150g00110, Zosma49g01090, Zosma203g00180, Zosma3g00270, Zosma161g00510, Zosma76g00390, Zosma26g01460, Zosma135g00270, Zosma42g01310, Zosma70g00560, Zosma117g00660, Zosma32g00840, Zosma307g00040, Zosma164g00200, Zosma22g00540, Zosma7g01520, Zosma62g00030,
Zosma122g00170, Zosma222g00050, Zosma30g00530, Zosma54g00840, Zosma171g00130, Zosma8g00250, Zosma17g00210, Zosma82g00320, Zosma59g00610, Zosma63g00080, Zosma24g00910, Zosma246g00130, Zosma30g01200, Zosma54g00640, Zosma264g00280, Zosma92g00020, Zosma174g00360, Zosma20g00730, Zosma174g00290, Zosma11g00790, Zosma542g00010, Zosma11g01030, Zosma373g00080, Zosma1249g00030, Zosma345g00030,
Zosma82g00410, Zosma118g00440, Zosma133g00770, Zosma48g00780, Zosma33g00970, Zosma317g00070, Zosma49g00830, Zosma221g00280, Zosma114g00990, Zosma18g01310, Zosma2g01030, Zosma15g01250, Zosma258g00240, Zosma9g00160, Zosma15g01530, Zosma228g00040, Zosma5g00100, Zosma313g00160, Zosma259g00160, Zosma35g00650, Zosma13167g00010, Zosma129g00290, Zosma72g00080, Zosma160g00370, Zosma46g00150,
Zosma208g00300, Zosma224g00390, Zosma56g01570, Zosma101g00730, Zosma170g00250, Zosma177g00050, Zosma85g00890, Zosma81g00360, Zosma70g00150, Zosma253g00070, Zosma11g00390, Zosma125g00260, Zosma44g01630, Zosma11g00200, Zosma72g00750, Zosma29g01530, Zosma128g00110, Zosma209g00060, Zosma53g00800, Zosma44g00310, Zosma20g01040, Zosma240g00160, Zosma44g00690, Zosma249g00150, Zosma28g00200,
Zosma3972g00010, Zosma240g00260, Zosma175g00300, Zosma133g00590, Zosma206g00150, Zosma1g01700, Zosma2g00550, Zosma69g00420, Zosma8g01630, Zosma69g00940, Zosma409g00060, Zosma76g00240, Zosma5g00750, Zosma171g00180, Zosma215g00300, Zosma182g00050, Zosma122g00470, Zosma323g00130, Zosma221g00120, Zosma189g00030, Zosma33g00230, Zosma252g00240, Zosma10g00310, Zosma25g00360, Zosma2g03150,
Zosma10g00900, Zosma9g01260, Zosma3g01480, Zosma248g00130, Zosma143g00080, Zosma267g00290, Zosma26g01450, Zosma8g01140, Zosma74g00820, Zosma391g00060, Zosma22g00900, Zosma33g00530, Zosma135g00280, Zosma17g01120, Zosma52g00870, Zosma318g00110, Zosma57g00500, Zosma189g00390, Zosma88g00730, Zosma97g00120, Zosma41g00130, Zosma30g00170, Zosma367g00110, Zosma80g00220, Zosma1g03870,
Zosma81g00190, Zosma33g00130, Zosma81g01110, Zosma218g00180, Zosma166g00260, Zosma136g00250, Zosma338g00100, Zosma4g02160, Zosma15g01200, Zosma89g00590, Zosma42g00010, Zosma146g00100, Zosma173g00090, Zosma119g00010, Zosma208g00290, Zosma122g00230, Zosma93g00920, Zosma5g01700, Zosma156g00270, Zosma98g00150, Zosma2g00160, Zosma5g00760, Zosma93g00980, Zosma271g00030, Zosma78g00110,
Zosma76g00140, Zosma162g00150, Zosma13g01290, Zosma52g00940, Zosma96g00050, Zosma6g02040, Zosma37g00550, Zosma74g00810, Zosma1g00120, Zosma49g00840, Zosma81g00400, Zosma44g00350, Zosma6g02180, Zosma37g01360, Zosma1g02120, Zosma324g00120, Zosma24g00260, Zosma97g00820, Zosma1g03280, Zosma78g00580, Zosma38g00960, Zosma201g00140, Zosma16g00900, Zosma264g00290, Zosma49g00990,
Zosma40g00540, Zosma133g00290, Zosma17g01110, Zosma80g00490, Zosma25g00950, Zosma303g00070, Zosma133g00710, Zosma26g00160, Zosma125g00550, Zosma107g00430, Zosma427g00150, Zosma277g00140, Zosma11g00070, Zosma281g00170, Zosma60g00620, Zosma69g00950, Zosma84g00460, Zosma289g00400, Zosma283g00110, Zosma189g00130, Zosma29g01410, Zosma7g00670, Zosma74g00400, Zosma32g00750, Zosma175g00400,
Zosma3g00160, Zosma15g01480, Zosma35g00640, Zosma81g01000, Zosma495g00070, Zosma55g00380, Zosma161g00620, Zosma55g00140, Zosma15g01490, Zosma2g03690, Zosma84g00410, Zosma17g00440, Zosma425g00200, Zosma20g00410, Zosma467g00200, Zosma81g01080, Zosma307g00190, Zosma5g00210, Zosma11g00620, Zosma109g00060, Zosma283g00180, Zosma38g01100, Zosma373g00070, Zosma88g00740, Zosma281g00090,
Zosma26g00250, Zosma221g00220, Zosma93g00220, Zosma1g02690, Zosma291g00200, Zosma340g00130, Zosma114g00280, Zosma9g00170, Zosma221g00230, Zosma152g00200, Zosma76g00640, Zosma35g00710, Zosma207g00150, Zosma122g00650, Zosma203g00270, Zosma166g00190, Zosma255g00050, Zosma164g00290, Zosma99g00440, Zosma31g01110, Zosma251g00120, Zosma40g00440, Zosma6g00180, Zosma54g00410, Zosma41g01400,
Zosma55g00020, Zosma54g00500, Zosma196g00110, Zosma207g00310, Zosma35g00470, Zosma241g00330, Zosma208g00370, Zosma7g00320, Zosma60g00610, Zosma27g00630, Zosma38g00300, Zosma156g00260, Zosma17g00140, Zosma110g00130, Zosma92g00390, Zosma162g00710, Zosma171g00190, Zosma345g00040, Zosma93g00910, Zosma281g00050, Zosma135g00550, Zosma108g00330, Zosma161g00490, Zosma75g00740, Zosma128g00260,
Zosma48g00340, Zosma116g00770, Zosma2g00490, Zosma177g00350, Zosma46g00660, Zosma137g00310, Zosma235g00180, Zosma22g00920, Zosma24g00960, Zosma165g00110, Zosma58g00490, Zosma386g00020, Zosma49g00980, Zosma392g00010, Zosma26g00750, Zosma18g01070, Zosma277g00190, Zosma123g00550, Zosma135g00110, Zosma196g00470, Zosma249g00140, Zosma16g01130, Zosma85g00510, Zosma29g01550, Zosma91g00560,
Zosma91g00750, Zosma84g00470, Zosma235g00210, Zosma338g00010, Zosma19g00710, Zosma64g00910, Zosma194g00250, Zosma81g00960, Zosma33g00550, Zosma57g00480, Zosma77g00140, Zosma54g00510, Zosma3g02000, Zosma288g00110, Zosma167g00170, Zosma180g00060, Zosma4g00990, Zosma34g00890, Zosma77g00220, Zosma224g00120, Zosma202g00130, Zosma44g01090, Zosma150g00330, Zosma69g01020, Zosma156g00220,
Zosma126g00070, Zosma43g00300, Zosma5g02730, Zosma230g00130, Zosma74g00790, Zosma9971g00010, Zosma5g02300, Zosma24g00290, Zosma164g00210, Zosma252g00190, Zosma99g00830, Zosma235g00190, Zosma127g00050, Zosma418g00070, Zosma166g00180, Zosma111g00180, Zosma9g01650, Zosma107g00160, Zosma59g00200, Zosma202g00550, Zosma52g00970, Zosma17g00670

Regulon: Zosma26g01050 targets
